L-cysteine biosynthesis in Streptomyces dysideae

Class: Amino-acid biosynthesis. Proteins placed by automatic annotation (unreviewed entries).

Sub-pathway: L-cysteine from L-homocysteine and L-serine
Step 1 of 2: cystathionine beta-synthase (EC 4.2.1.22). Genes: AQJ91_22475 (A0A101UY35)
  L-homocysteine + L-serine = L,L-cystathionine + H2O [RHEA:10112]
